Glutathione biosynthesis in Paucilactobacillus vaccinostercus DSM 20634

Class: Sulfur metabolism. Proteins placed by automatic annotation (unreviewed entries).

Sub-pathway: glutathione from L-cysteine and L-glutamate
Step 1 of 2: glutamate--cysteine ligase (EC 6.3.2.2). Genes: FC26_GL001480 (A0A0R2A345), FC26_GL000397 (A0A0R2AE12)
  L-cysteine + L-glutamate + ATP = gamma-L-glutamyl-L-cysteine + ADP + phosphate + H(+) [RHEA:13285]
